Organism: Spirodela polyrhiza
Source: MapMan bin assignment (MapMan store resource 545)

Genes assigned to this bin (2):
- spipo24g0019200
- spipo2g0058300

MapMan bin: Chromatin organisation > post-translational histone modification > PRC1 bifunctional histone ubiquitination and methylation reader complex > core components > modification writer component BMI1
Identifier: 12.3.4.1.1
Parent bin: Chromatin organisation > post-translational histone modification > PRC1 bifunctional histone ubiquitination and methylation reader complex > core components
